# Carbohydrate metabolism > galactose metabolism > D-galactokinase

Organism: Trochodendron aralioides
Source: MapMan bin assignment (PLAZA 5.0)

Genes assigned to this bin (2):
- TAR362G0511
- TAR633G1064

Identifier: 3.7.1
Parent bin: Carbohydrate metabolism > galactose metabolism
